tenm3
Organism: Xenopus tropicalis

Receptors in cell-cell communication lists:
adgrl1: listed by ConnectomeDB2025; inferred from the human pair; PMID 30477585